Progesterone-mediated oocyte maturation - Pygoscelis adeliae (Adelie penguin)
KEGG pathway padl04914
Organism: Pygoscelis adeliae (Adelie penguin) (Eukaryotes > Animals > Birds > other Neoaves)
Genes are placed on KEGG's reference pathway by orthology. The organism may not use every step.
Only part of this genome's gene assignments is listed here.
Class: Organismal Systems > Endocrine system

## Interactions and regulation (reference wiring, genes placed by orthology)
SPDYA activates CDK1.
Progesterone activates PGR.
PGR activates PIK3CA group (PIK3CA, PIK3CB, PIK3CD, PIK3R3, PIK3R1, PIK3R2) and MAPK8 group (MAPK8, MAPK9, MAPK10, MAPK12, MAPK11, MAPK13, MAPK14).
GNAI1 group (GNAI1, 103917177 [GNAI], 103924080 [GNAI], 103924081 [GNAI]) inhibits ADCY1 group (ADCY1, ADCY2, ADCY5, ADCY7, ADCY8, ADCY9).
ADCY1 group is linked to PRKACB via 3',5'-Cyclic AMP.
AURKA activates CPEB4 group (CPEB4, CPEB3, CPEB1, CPEB2) by phosphorylation.
HSP90AA1/HSP90AB1 activates MOS.
MOS activates MAP2K1 by phosphorylation.
MAP2K1 activates MAPK1 by phosphorylation.
MAPK1 activates RPS6KA3 group (RPS6KA3, RPS6KA6, RPS6KA2, RPS6KA1) by phosphorylation.
RPS6KA3 group activates BUB1 by phosphorylation.
BUB1 acts indirectly on MAD1L1/MAD2L1/MAD2L2.
MAD1L1/MAD2L1/MAD2L2 inhibits FZR1.
FZR1 acts indirectly on ANAPC1 group (ANAPC1, ANAPC2, CDC27, ANAPC4, ANAPC5, CDC16, ANAPC7, CDC23, ANAPC10, ANAPC13, ANAPC16).
PLK1 activates CDC25A by phosphorylation.
CDC25A activates CDK1 by dephosphorylation.
INS activates IGF1R.
IGF1R acts indirectly on PIK3CA group and KRAS.
PIK3CA group is linked to AKT3/AKT1/103916212 [AKT] via Phosphatidylinositol-3,4,5-trisphosphate/1-Phosphatidyl-1D-myo-inositol 3,4-bisphosphate.
AKT3/AKT1/103916212 [AKT] activates PDE3B by phosphorylation.
KRAS activates BRAF/RAF1.
IGF1 activates IGF1R.
CCNB1 binds CDK1.

## Genes
PIK3CA (103914966): LOW QUALITY PROTEIN: phosphatidylinositol 4,5-bisphosphate 3-kinase catalytic subunit alpha isoform [K00922; EC 2.7.1.153]
PIK3CB (103917840): phosphatidylinositol 4,5-bisphosphate 3-kinase catalytic subunit beta isoform [K00922; EC 2.7.1.153]
PIK3CD (103917969): phosphatidylinositol 4,5-bisphosphate 3-kinase catalytic subunit delta isoform [K00922; EC 2.7.1.153]
CDK1 (103918506): cyclin-dependent kinase 1 isoform X1 [K02087; EC 2.7.11.22, 2.7.11.23]
BUB1 (103913179): mitotic checkpoint serine/threonine-protein kinase BUB1 [K02178; EC 2.7.11.1]
MAD2L1 (103926130): mitotic spindle assembly checkpoint protein MAD2 [K02537]
CPEB4 (103912236): cytoplasmic polyadenylation element-binding protein [K02602]
CPEB3 (103916293): cytoplasmic polyadenylation element-binding protein [K02602]
CPEB1 (103916803): cytoplasmic polyadenylation element-binding protein [K02602]
CPEB2 (103917022): cytoplasmic polyadenylation element-binding protein [K02602]
PIK3R3 (103919124): phosphatidylinositol 3-kinase regulatory subunit gamma [K02649]
PIK3R1 (103919717): phosphatidylinositol 3-kinase regulatory subunit alpha isoform X1 [K02649]
PIK3R2 (103926435): phosphatidylinositol 3-kinase regulatory subunit beta [K02649]
ANAPC1 (103913180): anaphase-promoting complex subunit 1 [K03348]
ANAPC2 (103918955): anaphase-promoting complex subunit 2 [K03349]
CDC27 (103913878): LOW QUALITY PROTEIN: cell division cycle protein 27 homolog [K03350]
ANAPC4 (103913395): anaphase-promoting complex subunit 4 [K03351]
ANAPC5 (103914526): anaphase-promoting complex subunit 5 [K03352]
CDC16 (103918885): cell division cycle protein 16 homolog [K03353]
ANAPC7 (103914554): anaphase-promoting complex subunit 7 [K03354]
CDC23 (103923176): anaphase-promoting complex subunit 8 [K03355]
ANAPC10 (103920889): anaphase-promoting complex subunit 10 [K03357]
FZR1 (103916060): cell division cycle 20-like protein 1, cofactor of APC complex [K03364]
HSP90AA1 (103920298): heat shock protein HSP 90-alpha [K04079]
HSP90AB1 (103922900): heat shock protein HSP 90-beta [K04079]
PRKACB (103925217): cAMP-dependent protein kinase catalytic subunit beta [K04345; EC 2.7.11.11]
BRAF (103924405): serine/threonine-protein kinase B-raf [K04365; EC 2.7.11.1]
RAF1 (103915210): RAF proto-oncogene serine/threonine-protein kinase isoform X1 [K04366; EC 2.7.11.1]
MOS (103923665): proto-oncogene serine/threonine-protein kinase mos [K04367; EC 2.7.11.1]
MAP2K1 (103914812): dual specificity mitogen-activated protein kinase kinase 1 [K04368; EC 2.7.12.2]
MAPK1 (103922585): LOW QUALITY PROTEIN: mitogen-activated protein kinase 1 [K04371; EC 2.7.11.24]
RPS6KA3 (103918224): ribosomal protein S6 kinase alpha-3 isoform X1 [K04373; EC 2.7.11.1]
RPS6KA6 (103919170): ribosomal protein S6 kinase alpha-6 [K04373; EC 2.7.11.1]
RPS6KA2 (103921265): ribosomal protein S6 kinase alpha-2 [K04373; EC 2.7.11.1]
RPS6KA1 (103925872): ribosomal protein S6 kinase alpha-1 [K04373; EC 2.7.11.1]
MAPK8 (103913739): mitogen-activated protein kinase 8 isoform X1 [K04440; EC 2.7.11.24]
MAPK9 (103915758): mitogen-activated protein kinase 9 isoform X1 [K04440; EC 2.7.11.24]
MAPK10 (103918603): mitogen-activated protein kinase 10 isoform X1 [K04440; EC 2.7.11.24]
MAPK12 (103923636): mitogen-activated protein kinase 12 [K04441; EC 2.7.11.24]
MAPK11 (103923637): mitogen-activated protein kinase 11 [K04441; EC 2.7.11.24]
MAPK13 (103925940): mitogen-activated protein kinase 13 [K04441; EC 2.7.11.24]
MAPK14 (103925963): mitogen-activated protein kinase 14 [K04441; EC 2.7.11.24]
AKT3 (103914586): RAC-gamma serine/threonine-protein kinase [K04456; EC 2.7.11.1]
103916212: LOW QUALITY PROTEIN: RAC-beta serine/threonine-protein kinase-like [K04456; EC 2.7.11.1]
AKT1 (103919989): RAC-alpha serine/threonine-protein kinase isoform X1 [K04456; EC 2.7.11.1]
INS (103920695): insulin [K04526]
103917177: guanine nucleotide-binding protein G(i) subunit alpha [K04630]
GNAI1 (103920595): guanine nucleotide-binding protein G(i) subunit alpha-1 [K04630]
103924080: guanine nucleotide-binding protein G(i) subunit alpha [K04630]
103924081: guanine nucleotide-binding protein G(i) subunit alpha [K04630]
IGF1R (103914830): insulin-like growth factor 1 receptor [K05087; EC 2.7.10.1]
IGF1 (103924427): insulin-like growth factor 1 [K05459]
CCNB1 (103919772): G2/mitotic-specific cyclin-B1 [K05868]
CCNA1 (103920176): cyclin-A [K06627]
CCNA2 (103926134): cyclin-A [K06627]
PLK1 (103913915): serine/threonine-protein kinase PLK1 [K06631; EC 2.7.11.21]
CDC25A (103916196): M-phase inducer phosphatase 1 [K06645; EC 3.1.3.48]
MAD1L1 (103913527): mitotic spindle assembly checkpoint protein MAD1 [K06679]
KRAS (103924322): GTPase KRas isoform X1 [K07827]
ADCY1 (103916246): adenylate cyclase type 1 [K08041; EC 4.6.1.1]
ADCY2 (103915154): adenylate cyclase type 2 [K08042; EC 4.6.1.1]
ADCY5 (103919638): LOW QUALITY PROTEIN: adenylate cyclase type 5 [K08045; EC 4.6.1.1]
ADCY7 (103913801): adenylate cyclase type 7 [K08047; EC 4.6.1.1]
ADCY8 (103916382): LOW QUALITY PROTEIN: adenylate cyclase type 8 [K08048; EC 4.6.1.1]
ADCY9 (103917604): adenylate cyclase type 9 [K08049; EC 4.6.1.1]
PGR (103926071): progesterone receptor [K08556]
SPDYA (103924994): speedy [K08694]
STK10 (103912307): LOW QUALITY PROTEIN: serine/threonine-protein kinase 10 [K08837; EC 2.7.11.1]
AURKA (103919281): aurora kinase A [K11481; EC 2.7.11.1]
ANAPC13 (103916917): anaphase-promoting complex subunit 13 [K12456]
PDE3B (103923803): LOW QUALITY PROTEIN: cGMP-inhibited 3',5'-cyclic phosphodiesterase B [K13296; EC 3.1.4.17]
MAD2L2 (103917986): mitotic spindle assembly checkpoint protein MAD2B [K13728]
CCNB2 (103914879): G2/mitotic-specific cyclin-B2 [K21770]
CCNB3 (103923609): G2/mitotic-specific cyclin-B3 [K21771]
ANAPC16 (103918466): anaphase-promoting complex subunit 16 [K25229]
